A KEGG organism pathway
Organism: Trachymyrmex cornetzi (Eukaryotes > Animals > Insects > Hymenoptera)
Genes are placed on KEGG's reference pathway by orthology. The organism may not use every step.
Only part of this genome's gene assignments is listed here.

Genes
- Sur (108761336): ATP-binding cassette subfamily C (CFTR/MRP) member 9 [K05033]
- ldd (108768868): ATP-binding cassette, subfamily A (ABC1), member 1 [K05641]
- 108771158: ATP-binding cassette, subfamily A (ABC1), member 5 [K05648]
- 108761543: ATP-binding cassette, subfamily B (MDR/TAP), member 8 [K05655]
- Mdr49 (108768872): ATP-binding cassette, subfamily B (MDR/TAP), member 1 [K05658; EC 7.6.2.2]
- Hmt-1 (108768027): ATP-binding cassette, subfamily B (MDR/TAP), member 6 [K05661]
- 108767481: ATP-binding cassette, subfamily B (MDR/TAP), member 7 [K05662]
- MRP (108759066): ATP-binding cassette, subfamily C (CFTR/MRP), member 1 [K05665; EC 7.6.2.3]
- 108768338: probable multidrug resistance-associated protein lethal(2)03659 [K05673]
- 108770336: LOW QUALITY PROTEIN: probable multidrug resistance-associated protein lethal(2)03659 [K05673]
- 108760505: ATP-binding cassette, subfamily C (CFTR/MRP), member 10 [K05674]
- ABCD (108760655): ATP-binding cassette, subfamily D (ALD), member 2 [K05676; EC 7.6.2.4]
- Pmp70 (108767933): ATP-binding cassette, subfamily D (ALD), member 3 [K05677; EC 7.6.2.4]
- 108759277: ATP-binding cassette sub-family G member 4 [K05679]
- E23 (108767383): ATP-binding cassette, subfamily G (WHITE), member 2 [K05681]
- 108764275: ATP-binding cassette, subfamily G (WHITE), member 5 (sterolin 1) [K05683]
- 108764274: ATP-binding cassette, subfamily G (WHITE), member 8 (sterolin 2) [K05684]

The pathway described above: ABC transporters - Trachymyrmex cornetzi
KEGG pathway tcz02010
Class: Environmental Information Processing > Membrane transport

The ATP-binding cassette (ABC) transporters form one of the largest known protein families, and are widespread in bacteria, archaea, and eukaryotes. They couple ATP hydrolysis to active transport of a wide variety of substrates such as ions, sugars, lipids, sterols, peptides, proteins, and drugs. The structure of a prokaryotic ABC transporter usually consists of three components; typically two integral membrane proteins each having six transmembrane segments, two peripheral proteins that bind and hydrolyze ATP, and a periplasmic (or lipoprotein) substrate-binding protein. Many of the genes for the three components form operons as in fact observed in many bacterial and archaeal genomes. On the other hand, in a typical eukaryotic ABC transporter, the membrane spanning protein and the ATP-binding protein are fused, forming a multi-domain protein with the membrane-spanning domain (MSD) and the nucleotide-binding domain (NBD).
